MapMan bin: Protein biosynthesis > ribosome biogenesis > large ribosomal subunit (LSU) > LSU proteome > component RPL7a
Species: Selaginella moellendorffii
Database: MapMan bin assignment (PLAZA 5.0)
Identifier: 17.1.2.1.6
Parent bin: Protein biosynthesis > ribosome biogenesis > large ribosomal subunit (LSU) > LSU proteome

Genes assigned to this bin (1):
- SMO351G0271
